Glyma.20G163200 targets
Glycine max, PlantRegMap

Method: promoter scan with the factor's binding motif, no further support

Genes with the motif in their promoter (698):
Glyma.19G076700, Glyma.02G301800, Glyma.01G168800, Glyma.11G074000, Glyma.01G007600, Glyma.05G014900, Glyma.16G143700, Glyma.18G054800, Glyma.02G155300, Glyma.07G249500, Glyma.02G016600, Glyma.12G012900, Glyma.03G239800, Glyma.16G093900, Glyma.05G052400, Glyma.10G026600, Glyma.03G042500, Glyma.U024400, Glyma.12G127500, Glyma.10G128100, Glyma.14G101100, Glyma.02G086900, Glyma.07G127500, Glyma.16G007900, Glyma.14G026700,
Glyma.07G023600, Glyma.06G186300, Glyma.09G182100, Glyma.14G045100, Glyma.14G063400, Glyma.19G080500, Glyma.04G191400, Glyma.09G197500, Glyma.17G118400, Glyma.15G137200, Glyma.09G116300, Glyma.03G168000, Glyma.14G104300, Glyma.18G180600, Glyma.20G166900, Glyma.19G086800, Glyma.03G016400, Glyma.18G173100, Glyma.20G116400, Glyma.08G119000, Glyma.05G208100, Glyma.09G126700, Glyma.18G152600, Glyma.16G019100, Glyma.06G149700,
Glyma.20G071500, Glyma.07G262300, Glyma.06G309800, Glyma.01G180900, Glyma.16G092800, Glyma.11G002700, Glyma.04G199600, Glyma.02G275000, Glyma.05G085000, Glyma.12G072200, Glyma.19G005500, Glyma.01G206700, Glyma.16G171300, Glyma.06G261200, Glyma.07G225200, Glyma.09G260600, Glyma.13G367900, Glyma.09G262300, Glyma.12G012000, Glyma.14G190700, Glyma.14G167100, Glyma.14G018800, Glyma.10G217400, Glyma.20G126100, Glyma.05G007800,
Glyma.06G059300, Glyma.11G091000, Glyma.13G149100, Glyma.05G228400, Glyma.07G142400, Glyma.11G142800, Glyma.02G288300, Glyma.14G008600, Glyma.12G209600, Glyma.18G245500, Glyma.14G138300, Glyma.02G103800, Glyma.09G111100, Glyma.09G077500, Glyma.10G096100, Glyma.19G073600, Glyma.06G161100, Glyma.14G009100, Glyma.07G233900, Glyma.06G013700, Glyma.05G219100, Glyma.07G062000, Glyma.12G094700, Glyma.09G056500, Glyma.08G224900,
Glyma.04G185700, Glyma.19G238700, Glyma.16G037400, Glyma.05G168200, Glyma.04G017200, Glyma.20G225400, Glyma.14G115100, Glyma.05G071100, Glyma.19G090200, Glyma.08G100000, Glyma.13G226300, Glyma.10G172900, Glyma.08G123300, Glyma.01G217500, Glyma.02G119700, Glyma.13G264300, Glyma.01G065300, Glyma.07G143900, Glyma.12G229800, Glyma.06G131800, Glyma.10G137800, Glyma.16G060700, Glyma.12G066600, Glyma.07G194300, Glyma.20G120700,
Glyma.11G033700, Glyma.06G076500, Glyma.17G225000, Glyma.06G117400, Glyma.U001700, Glyma.04G108900, Glyma.08G366100, Glyma.20G207300, Glyma.13G141700, Glyma.02G311900, Glyma.17G124900, Glyma.19G164300, Glyma.15G009100, Glyma.19G142300, Glyma.08G321600, Glyma.11G036400, Glyma.07G037100, Glyma.18G048200, Glyma.03G009300, Glyma.11G017600, Glyma.02G019500, Glyma.08G126600, Glyma.08G161400, Glyma.08G367100, Glyma.07G000900,
Glyma.18G240000, Glyma.15G024600, Glyma.18G174800, Glyma.12G032400, Glyma.06G122800, Glyma.09G228900, Glyma.06G158900, Glyma.08G326400, Glyma.11G159700, Glyma.20G193500, Glyma.04G231900, Glyma.05G134800, Glyma.10G121000, Glyma.03G162000, Glyma.19G107200, Glyma.16G027000, Glyma.14G095300, Glyma.02G130400, Glyma.09G030800, Glyma.02G252600, Glyma.19G053500, Glyma.06G127300, Glyma.17G144600, Glyma.14G053200, Glyma.12G049500,
Glyma.06G200300, Glyma.07G044100, Glyma.20G249100, Glyma.07G193800, Glyma.18G029300, Glyma.01G213400, Glyma.15G087900, Glyma.10G122800, Glyma.04G160800, Glyma.10G231100, Glyma.16G212600, Glyma.05G042200, Glyma.16G054100, Glyma.20G028200, Glyma.06G151400, Glyma.09G239600, Glyma.15G104800, Glyma.04G130700, Glyma.07G074100, Glyma.01G048200, Glyma.08G278100, Glyma.10G041000, Glyma.06G215000, Glyma.06G043200, Glyma.17G088100,
Glyma.19G008300, Glyma.13G132600, Glyma.05G047900, Glyma.19G150600, Glyma.07G079900, Glyma.06G266400, Glyma.15G223800, Glyma.18G191600, Glyma.07G083400, Glyma.16G078900, Glyma.16G144400, Glyma.13G297900, Glyma.20G078300, Glyma.07G094900, Glyma.07G157600, Glyma.06G300700, Glyma.05G077200, Glyma.19G231400, Glyma.12G017900, Glyma.10G073500, Glyma.16G101300, Glyma.04G195300, Glyma.15G053600, Glyma.04G198700, Glyma.20G021900,
Glyma.09G061900, Glyma.19G198000, Glyma.08G084000, Glyma.10G082700, Glyma.17G196000, Glyma.02G252300, Glyma.13G040900, Glyma.13G057100, Glyma.02G117300, Glyma.13G092400, Glyma.18G039700, Glyma.20G062500, Glyma.13G248400, Glyma.02G165600, Glyma.13G172500, Glyma.07G224900, Glyma.19G140600, Glyma.04G014100, Glyma.02G177800, Glyma.19G248000, Glyma.14G082100, Glyma.19G229400, Glyma.10G169300, Glyma.18G111700, Glyma.07G027900,
Glyma.16G149200, Glyma.15G045400, Glyma.01G141100, Glyma.18G217000, Glyma.12G076500, Glyma.13G305800, Glyma.15G247900, Glyma.19G175200, Glyma.09G061600, Glyma.09G096600, Glyma.06G160100, Glyma.10G271200, Glyma.01G001000, Glyma.12G104700, Glyma.08G160600, Glyma.08G234400, Glyma.10G172600, Glyma.07G269900, Glyma.02G078600, Glyma.09G043500, Glyma.05G206300, Glyma.12G140300, Glyma.02G119900, Glyma.13G102200, Glyma.02G067500,
Glyma.08G301700, Glyma.13G206900, Glyma.11G109500, Glyma.02G179400, Glyma.15G258400, Glyma.03G204500, Glyma.17G224300, Glyma.10G182400, Glyma.07G256100, Glyma.09G013200, Glyma.10G297500, Glyma.19G131700, Glyma.01G091400, Glyma.15G031600, Glyma.01G244000, Glyma.20G060300, Glyma.12G001300, Glyma.01G115300, Glyma.08G049900, Glyma.07G141300, Glyma.13G061600, Glyma.11G088900, Glyma.11G148900, Glyma.11G127300, Glyma.05G129300,
Glyma.10G046900, Glyma.01G176800, Glyma.08G002000, Glyma.08G177500, Glyma.03G063400, Glyma.08G297400, Glyma.17G145300, Glyma.13G126100, Glyma.09G047800, Glyma.11G035200, Glyma.07G237800, Glyma.13G104600, Glyma.01G044100, Glyma.01G006700, Glyma.08G352100, Glyma.04G067600, Glyma.02G016300, Glyma.05G120100, Glyma.07G042000, Glyma.19G194600, Glyma.12G008200, Glyma.02G168000, Glyma.16G081800, Glyma.14G165500, Glyma.02G077000,
Glyma.04G185100, Glyma.18G034100, Glyma.07G005700, Glyma.02G007000, Glyma.16G019000, Glyma.18G138600, Glyma.19G118700, Glyma.01G126800, Glyma.08G066300, Glyma.20G088400, Glyma.10G134500, Glyma.10G003600, Glyma.18G188500, Glyma.13G053500, Glyma.09G179800, Glyma.01G135600, Glyma.18G190900, Glyma.09G165700, Glyma.08G005900, Glyma.15G067700, Glyma.14G086500, Glyma.08G049100, Glyma.19G088400, Glyma.19G136100, Glyma.09G280700,
Glyma.03G232400, Glyma.16G064700, Glyma.11G070700, Glyma.05G178700, Glyma.12G075200, Glyma.13G117900, Glyma.09G018800, Glyma.01G030900, Glyma.01G129000, Glyma.12G171100, Glyma.06G014000, Glyma.18G046600, Glyma.10G026400, Glyma.18G012400, Glyma.08G352300, Glyma.19G100700, Glyma.03G154600, Glyma.13G049100, Glyma.12G020400, Glyma.18G056700, Glyma.06G053800, Glyma.11G112300, Glyma.09G132600, Glyma.13G343900, Glyma.08G202800,
Glyma.14G184100, Glyma.17G070000, Glyma.07G213500, Glyma.12G175800, Glyma.06G074100, Glyma.08G301500, Glyma.14G052700, Glyma.13G095400, Glyma.07G036000, Glyma.02G114400, Glyma.04G214300, Glyma.05G139500, Glyma.01G214400, Glyma.06G200400, Glyma.06G017600, Glyma.16G037900, Glyma.19G216400, Glyma.10G017200, Glyma.11G028500, Glyma.16G034700, Glyma.08G359900, Glyma.20G231500, Glyma.20G043400, Glyma.19G158700, Glyma.17G038000,
Glyma.05G226500, Glyma.06G188900, Glyma.17G063700, Glyma.16G210200, Glyma.05G144900, Glyma.14G000800, Glyma.08G230400, Glyma.16G033700, Glyma.19G017100, Glyma.03G007400, Glyma.02G134000, Glyma.20G155900, Glyma.11G185900, Glyma.11G006700, Glyma.15G095000, Glyma.10G060700, Glyma.06G217300, Glyma.16G107800, Glyma.16G177900, Glyma.14G077800, Glyma.06G098100, Glyma.20G219700, Glyma.06G103100, Glyma.14G204400, Glyma.18G002000,
Glyma.19G197500, Glyma.07G255300, Glyma.07G123000, Glyma.12G205600, Glyma.06G263700, Glyma.14G004700, Glyma.15G224800, Glyma.09G254800, Glyma.17G054600, Glyma.09G194500, Glyma.20G236700, Glyma.07G220300, Glyma.12G055900, Glyma.10G109700, Glyma.08G090000, Glyma.12G130200, Glyma.18G296200, Glyma.20G171900, Glyma.15G171300, Glyma.11G175500, Glyma.02G111000, Glyma.05G014500, Glyma.10G045400, Glyma.18G130300, Glyma.19G117800,
Glyma.12G012600, Glyma.16G004500, Glyma.15G124900, Glyma.05G089200, Glyma.11G246900, Glyma.08G094400, Glyma.15G052600, Glyma.12G146000, Glyma.08G228200, Glyma.02G127000, Glyma.20G022800, Glyma.07G093000, Glyma.09G209500, Glyma.13G043600, Glyma.03G049000, Glyma.07G017600, Glyma.05G178400, Glyma.08G025100, Glyma.03G065100, Glyma.01G200200, Glyma.U026900, Glyma.02G076900, Glyma.13G049500, Glyma.07G066300, Glyma.02G057400,
Glyma.03G203400, Glyma.19G216500, Glyma.15G220000, Glyma.05G051400, Glyma.04G206400, Glyma.01G139100, Glyma.18G090700, Glyma.12G105700, Glyma.14G214200, Glyma.04G040800, Glyma.15G201500, Glyma.18G267500, Glyma.05G050200, Glyma.15G227400, Glyma.11G202700, Glyma.03G220500, Glyma.07G076200, Glyma.09G182300, Glyma.01G228700, Glyma.04G147200, Glyma.09G107900, Glyma.06G131900, Glyma.06G186500, Glyma.20G154300, Glyma.05G167000,
Glyma.05G051500, Glyma.07G136900, Glyma.02G194900, Glyma.02G184300, Glyma.17G066800, Glyma.18G257900, Glyma.01G076700, Glyma.03G032300, Glyma.19G100100, Glyma.17G195600, Glyma.08G338900, Glyma.19G150700, Glyma.03G172600, Glyma.07G264500, Glyma.07G262400, Glyma.07G074900, Glyma.15G165200, Glyma.20G084400, Glyma.09G062100, Glyma.09G143600, Glyma.02G177600, Glyma.06G015100, Glyma.13G185600, Glyma.18G109900, Glyma.18G254800,
Glyma.06G159300, Glyma.06G055900, Glyma.13G133100, Glyma.03G257100, Glyma.02G231900, Glyma.15G003200, Glyma.09G073300, Glyma.01G150200, Glyma.10G111700, Glyma.13G296900, Glyma.10G074300, Glyma.05G184600, Glyma.20G223200, Glyma.02G210300, Glyma.08G294500, Glyma.08G342200, Glyma.06G228600, Glyma.13G028100, Glyma.19G212500, Glyma.06G288200, Glyma.11G094900, Glyma.13G067300, Glyma.18G233500, Glyma.01G167100, Glyma.09G208500,
Glyma.06G036000, Glyma.15G230900, Glyma.03G111100, Glyma.05G115600, Glyma.13G326000, Glyma.09G063400, Glyma.06G141600, Glyma.07G189400, Glyma.10G123800, Glyma.07G088900, Glyma.08G119200, Glyma.15G206200, Glyma.04G213900, Glyma.15G155200, Glyma.11G043900, Glyma.19G256900, Glyma.16G161000, Glyma.13G118000, Glyma.18G212000, Glyma.03G190700, Glyma.04G021900, Glyma.17G072400, Glyma.06G061500, Glyma.09G252300, Glyma.03G003200,
Glyma.05G246200, Glyma.06G309900, Glyma.10G152000, Glyma.03G003300, Glyma.11G177000, Glyma.02G092500, Glyma.05G148700, Glyma.11G153100, Glyma.10G252700, Glyma.04G050400, Glyma.11G011500, Glyma.02G152900, Glyma.04G131600, Glyma.08G291000, Glyma.03G008700, Glyma.06G300600, Glyma.U025500, Glyma.06G022700, Glyma.10G281700, Glyma.03G007100, Glyma.04G101400, Glyma.13G296800, Glyma.02G126200, Glyma.09G241400, Glyma.18G295300,
Glyma.12G113900, Glyma.16G177500, Glyma.06G200500, Glyma.11G236000, Glyma.01G004800, Glyma.02G230500, Glyma.12G007500, Glyma.14G177800, Glyma.19G169200, Glyma.06G249600, Glyma.13G053900, Glyma.13G223100, Glyma.08G088600, Glyma.08G313800, Glyma.10G174600, Glyma.03G028000, Glyma.20G143000, Glyma.13G057400, Glyma.06G203600, Glyma.18G001400, Glyma.19G212800, Glyma.20G014900, Glyma.02G124700, Glyma.15G138100, Glyma.13G148800,
Glyma.12G110600, Glyma.04G054100, Glyma.06G246500, Glyma.03G149900, Glyma.18G047000, Glyma.05G021900, Glyma.13G180700, Glyma.03G052400, Glyma.01G084200, Glyma.09G058500, Glyma.19G014300, Glyma.04G074500, Glyma.13G139800, Glyma.15G176100, Glyma.13G349300, Glyma.07G011900, Glyma.11G172100, Glyma.16G212100, Glyma.09G250900, Glyma.13G203800, Glyma.08G059800, Glyma.07G170200, Glyma.10G003200, Glyma.13G072200, Glyma.06G166700,
Glyma.10G209400, Glyma.13G265300, Glyma.08G142600, Glyma.18G061900, Glyma.03G021200, Glyma.08G136200, Glyma.10G128000, Glyma.06G309700, Glyma.08G245700, Glyma.11G230300, Glyma.02G204800, Glyma.10G264400, Glyma.08G014800, Glyma.14G152300, Glyma.07G127600, Glyma.03G219200, Glyma.10G230500, Glyma.02G299700, Glyma.07G147900, Glyma.06G008200, Glyma.12G111600, Glyma.18G277700, Glyma.08G264700, Glyma.16G040600, Glyma.06G118600,
Glyma.11G127400, Glyma.07G068900, Glyma.09G014000, Glyma.17G008400, Glyma.19G114500, Glyma.06G258500, Glyma.09G018300, Glyma.20G162900, Glyma.05G216300, Glyma.12G104100, Glyma.03G251300, Glyma.11G149500, Glyma.13G367800, Glyma.05G125200, Glyma.09G075200, Glyma.03G114700, Glyma.09G035300, Glyma.15G231100, Glyma.07G089800, Glyma.11G159100, Glyma.10G061300, Glyma.01G098300, Glyma.08G198600
